Organism: Lachancea fermentati. Proteins placed by automatic annotation (unreviewed entries).

Sub-pathway: L-glutamate from L-proline
Step 2 of 2: L-glutamate gamma-semialdehyde dehydrogenase (EC 1.2.1.88). Genes: LAFE_0F12508G (A0A1G4MG32)
  L-glutamate 5-semialdehyde + NAD(+) + H2O = L-glutamate + NADH + 2 H(+) [RHEA:30235]

Pathway: L-proline degradation into L-glutamate (amino-acid degradation) in Lachancea fermentati.
